# RNA processing > RNA surveillance > exosome complex > associated co-factor activities > Nuclear Exosome Targeting (NEXT) activation complex > component RBM7

Organism: Vanilla planifolia
Source: MapMan bin assignment (PLAZA 5.0)

Genes assigned to this bin (1):
- HPP92_004500

Identifier: 16.4.1.2.3.2
Parent bin: RNA processing > RNA surveillance > exosome complex > associated co-factor activities > Nuclear Exosome Targeting (NEXT) activation complex
